Receptor: Pag.B06G001602.1.v3.1
Organism: Populus alba x Populus glandulosa

Ligands in cell-cell communication lists:
Pag.A19G001380.1.v3.1: listed by PlantPhoneDB; from orthologs
Pag.B19G001517.1.v3.1: listed by PlantPhoneDB; from orthologs